Clusters of the STRING functional association network
Organism: Oryza nivara

Mixed, incl. Interferon-related developmental regulator, and Transcription factor DIVARICATA-like: A0A0E0FGG7, A0A0E0FHD2, A0A0E0FMT6, A0A0E0FQ63, A0A0E0G0W8, A0A0E0GBM9, A0A0E0GJ22, A0A0E0GPI6, A0A0E0GVK2, A0A0E0GW50, A0A0E0H7G8, A0A0E0H827, A0A0E0HF61, A0A0E0HJ72, A0A0E0HLQ0, A0A0E0HP61, A0A0E0HPZ1, A0A0E0HSB3, A0A0E0I303, A0A0E0IBP6, A0A0E0IDN6, A0A0E0IJA6, A0A0E0IM02, A0A0E0IM82, A0A0E0IRC6, A0A0E0IWI1, A0A0E0IX13, A0A0E0IXQ3, A0A0E0IY99, A0A0E0IYA0, A0A0E0IYA1, A0A0E0J5T4
Mixed, incl. Jacalin-like lectin domain, plant, and Domain of unknown function DUF4057: A0A0E0FFM4, A0A0E0FJF0, A0A0E0FLF0, A0A0E0FN36, A0A0E0FRX4, A0A0E0FSN4, A0A0E0FVM5, A0A0E0FXP2, A0A0E0G6R3, A0A0E0G6Y0, A0A0E0G8N7, A0A0E0G9Q8, A0A0E0GEX3, A0A0E0GHA7, A0A0E0GIS7, A0A0E0GK80, A0A0E0GNH4, A0A0E0GNU5, A0A0E0GNU6, A0A0E0GSJ0, A0A0E0GTN8, A0A0E0GX42, A0A0E0H367, A0A0E0H5I3, A0A0E0H8C0, A0A0E0H8M2, A0A0E0HE73, A0A0E0HH38, A0A0E0HHJ8, A0A0E0HMY2, A0A0E0I0H5, A0A0E0I161, A0A0E0I475, A0A0E0I499, A0A0E0I5E0, A0A0E0I895, A0A0E0I8I8, A0A0E0IEY2, A0A0E0IF50, A0A0E0IHH6, A0A0E0IJE9, A0A0E0IM32, A0A0E0IRS5, A0A0E0IT32, A0A0E0IV73, A0A0E0IVU1, A0A0E0IW43, A0A0E0IWJ6, A0A0E0J394
Mixed, incl. Jacalin-like lectin domain, plant, and Domain of unknown function DUF4057: A0A0E0FJF0, A0A0E0FRX4, A0A0E0FSN4, A0A0E0G6Y0, A0A0E0G8N7, A0A0E0G9Q8, A0A0E0GEX3, A0A0E0GHA7, A0A0E0GIS7, A0A0E0GNU6, A0A0E0GSJ0, A0A0E0GX42, A0A0E0H8C0, A0A0E0H8M2, A0A0E0HH38, A0A0E0HHJ8, A0A0E0HMY2, A0A0E0I161, A0A0E0I475, A0A0E0I5E0, A0A0E0I895, A0A0E0IEY2, A0A0E0IF50, A0A0E0IJE9, A0A0E0IV73, A0A0E0IWJ6
Mixed, incl. Interferon-related developmental regulator, and Transcription factor DIVARICATA-like: A0A0E0FGG7, A0A0E0FMT6, A0A0E0FQ63, A0A0E0G0W8, A0A0E0GJ22, A0A0E0GPI6, A0A0E0GVK2, A0A0E0GW50, A0A0E0H827, A0A0E0HF61, A0A0E0HJ72, A0A0E0HLQ0, A0A0E0HP61, A0A0E0HPZ1, A0A0E0HSB3, A0A0E0I303, A0A0E0IDN6, A0A0E0IJA6, A0A0E0IM02, A0A0E0IM82, A0A0E0IRC6, A0A0E0IWI1, A0A0E0IXQ3, A0A0E0IY99, A0A0E0IYA1, A0A0E0J5T4
Mixed, incl. Domain of unknown function DUF4057, and Jacalin-like lectin domain: A0A0E0FRX4, A0A0E0FSN4, A0A0E0G6Y0, A0A0E0G8N7, A0A0E0G9Q8, A0A0E0GEX3, A0A0E0GHA7, A0A0E0GNU6, A0A0E0GSJ0, A0A0E0GX42, A0A0E0H8C0, A0A0E0H8M2, A0A0E0HH38, A0A0E0HHJ8, A0A0E0I475, A0A0E0I5E0, A0A0E0I895, A0A0E0IEY2, A0A0E0IF50, A0A0E0IJE9, A0A0E0IV73
Mixed, incl. Domain of unknown function DUF4057, and Ribosomal protein L11 methyltransferase (PrmA): A0A0E0FRX4, A0A0E0G6Y0, A0A0E0G8N7, A0A0E0G9Q8, A0A0E0GSJ0, A0A0E0H8C0, A0A0E0H8M2, A0A0E0HH38, A0A0E0I475, A0A0E0I5E0, A0A0E0I895, A0A0E0IF50, A0A0E0IV73
Mixed, incl. NADH oxidation, and Positive regulation of abscisic acid-activated signaling pathway: A0A0E0G6Y0, A0A0E0GSJ0, A0A0E0H8M2, A0A0E0HH38, A0A0E0I895
Mixed, incl. Interferon-related developmental regulator, and Transcription factor DIVARICATA-like: A0A0E0FGG7, A0A0E0FMT6, A0A0E0FQ63, A0A0E0G0W8, A0A0E0GPI6, A0A0E0GVK2, A0A0E0GW50, A0A0E0H827, A0A0E0HJ72, A0A0E0HLQ0, A0A0E0HSB3, A0A0E0IDN6, A0A0E0IJA6, A0A0E0IM02, A0A0E0IM82, A0A0E0IRC6, A0A0E0IWI1, A0A0E0IXQ3, A0A0E0IY99, A0A0E0IYA1
Mixed, incl. Ribosomal protein L11 methyltransferase (PrmA), and Domain of unknown function DUF4057: A0A0E0G9Q8, A0A0E0H8C0, A0A0E0I475, A0A0E0I5E0, A0A0E0IF50
Mixed, incl. Interferon-related developmental regulator, and Transcription factor DIVARICATA-like: A0A0E0FGG7, A0A0E0FQ63, A0A0E0GVK2, A0A0E0GW50, A0A0E0H827, A0A0E0HJ72, A0A0E0HLQ0, A0A0E0HSB3, A0A0E0IDN6, A0A0E0IM02, A0A0E0IM82, A0A0E0IRC6, A0A0E0IY99, A0A0E0IYA1
Mixed, incl. Nucleotide-activated protein kinase complex, and Heavy metal-associated isoprenylated plant protein 1/3/5/6: A0A0E0FSN4, A0A0E0GEX3, A0A0E0GHA7, A0A0E0GX42, A0A0E0HHJ8, A0A0E0IEY2, A0A0E0IJE9
Transcription factor DIVARICATA-like, and Interferon-related developmental regulator: A0A0E0GVK2, A0A0E0GW50, A0A0E0HLQ0, A0A0E0IM82, A0A0E0IYA1
Mostly uncharacterized, incl. Domain of unknown function DUF4057, and Proteasome assembly chaperone 3: A0A0E0FFM4, A0A0E0FLF0, A0A0E0FN36, A0A0E0FXP2, A0A0E0G6R3, A0A0E0GK80, A0A0E0GNH4, A0A0E0GTN8, A0A0E0H367, A0A0E0H5I3, A0A0E0HE73, A0A0E0I0H5, A0A0E0I499, A0A0E0I8I8, A0A0E0IHH6, A0A0E0IRS5, A0A0E0IVU1, A0A0E0IW43, A0A0E0J394
Mixed, incl. Domain of unknown function DUF4057, and Kunitz inhibitor STI-like superfamily: A0A0E0FFM4, A0A0E0FLF0, A0A0E0FN36, A0A0E0FXP2, A0A0E0GK80, A0A0E0GNH4, A0A0E0GTN8, A0A0E0H367, A0A0E0H5I3, A0A0E0I0H5, A0A0E0I499, A0A0E0I8I8, A0A0E0IVU1
Mixed, incl. Domain of unknown function DUF4057, and glucose-6-phosphate 1-epimerase activity: A0A0E0FLF0, A0A0E0FN36, A0A0E0GK80, A0A0E0GTN8, A0A0E0H367, A0A0E0I0H5, A0A0E0I8I8
Mostly uncharacterized, incl. WPP domain-associated protein, and Anterior/posterior pattern specification: A0A0E0FK62, A0A0E0FLF1, A0A0E0FS91, A0A0E0FUZ1, A0A0E0FV47, A0A0E0GCK8, A0A0E0GF16, A0A0E0GIV4, A0A0E0GPJ8, A0A0E0GX20, A0A0E0GXX3, A0A0E0HD24, A0A0E0HG14, A0A0E0HYV7, A0A0E0IGI5, A0A0E0IHS1, A0A0E0IJ58, A0A0E0IVU3, A0A0E0JCB7
Mixed, incl. WPP domain-associated protein, and Anterior/posterior pattern specification: A0A0E0FLF1, A0A0E0FUZ1, A0A0E0FV47, A0A0E0GCK8, A0A0E0GF16, A0A0E0GIV4, A0A0E0GX20, A0A0E0HG14, A0A0E0IGI5, A0A0E0IHS1, A0A0E0JCB7
Mixed, incl. Transcription factor SAC51-like, and WPP domain-associated protein: A0A0E0FV47, A0A0E0GIV4, A0A0E0HG14, A0A0E0IGI5, A0A0E0IHS1
Mixed, incl. Anterior/posterior pattern specification, and WPP domain-associated protein: A0A0E0FLF1, A0A0E0FUZ1, A0A0E0GCK8, A0A0E0GF16, A0A0E0JCB7
Mixed, incl. PAM2-containing protein CID1/CID2, and Methyl-CpG-binding domain-containing protein 13-like: A0A0E0FK62, A0A0E0FS91, A0A0E0GPJ8, A0A0E0GXX3, A0A0E0HD24, A0A0E0HYV7, A0A0E0IJ58, A0A0E0IVU3
CRM domain-containing protein At3g25440-like, and KSRP (KHSRP) binds and destabilizes mRNA: A0A0E0G3P7, A0A0E0H9B0, A0A0E0HPG3, A0A0E0I6H7, A0A0E0IV96, A0A0E0JBP4
Mixed, incl. Transmembrane protein 135, and Protein of unknown function PDDEXK-like: A0A0E0FSC2, A0A0E0FT27, A0A0E0FZK2, A0A0E0G280, A0A0E0G2M5, A0A0E0HXC6, A0A0E0I362
Mixed, incl. indole-3-acetate carboxyl methyltransferase activity, and Protein DCL-like: A0A0E0FRX7, A0A0E0H744, A0A0E0H756, A0A0E0HVQ6, A0A0E0IA22, A0A0E0IVJ7
Interferon-related developmental regulator, and SANT domain: A0A0E0FGG7, A0A0E0H827, A0A0E0HJ72, A0A0E0HSB3, A0A0E0IDN6
Mostly uncharacterized, incl. Dehydrin, and Protein LITTLE ZIPPER: A0A0E0FGX3, A0A0E0FHW5, A0A0E0FNT3, A0A0E0FTR1, A0A0E0FVR4, A0A0E0FZU5, A0A0E0G4R0, A0A0E0G5Z3, A0A0E0G7F4, A0A0E0G7P9, A0A0E0GA15, A0A0E0GC72, A0A0E0GDH2, A0A0E0GEE4, A0A0E0GJH6, A0A0E0GMV0, A0A0E0GP94, A0A0E0GXR4, A0A0E0H0F7, A0A0E0H3J7, A0A0E0H585, A0A0E0H8R7, A0A0E0HCC5, A0A0E0HCW3, A0A0E0HCW4, A0A0E0HCW8, A0A0E0HCW9, A0A0E0HGN5, A0A0E0HMJ5, A0A0E0HRB1, A0A0E0HSA0, A0A0E0HXA0, A0A0E0I1N3, A0A0E0I5A2, A0A0E0I868, A0A0E0I9I7, A0A0E0IAC1, A0A0E0IAI7, A0A0E0IBG4, A0A0E0IDF7, A0A0E0IEL6, A0A0E0IET0, A0A0E0IHT4, A0A0E0ILK9, A0A0E0IMB4, A0A0E0IQA6, A0A0E0ISZ2, A0A0E0IT60, A0A0E0IXK0, A0A0E0IZR1, A0A0E0J1P7, A0A0E0J5D3, A0A0E0J6K3, A0A0E0J6S1, A0A0E0J8J1, A0A0E0J8Y4, A0A0E0J8Z3, A0A0E0JC68
Mostly uncharacterized, incl. Protein LITTLE ZIPPER, and Dehydrin: A0A0E0FGX3, A0A0E0FHW5, A0A0E0FNT3, A0A0E0FTR1, A0A0E0FVR4, A0A0E0FZU5, A0A0E0G4R0, A0A0E0G5Z3, A0A0E0G7F4, A0A0E0G7P9, A0A0E0GA15, A0A0E0GC72, A0A0E0GDH2, A0A0E0GEE4, A0A0E0GJH6, A0A0E0GMV0, A0A0E0GXR4, A0A0E0H0F7, A0A0E0H3J7, A0A0E0H585, A0A0E0H8R7, A0A0E0HCC5, A0A0E0HCW3, A0A0E0HCW4, A0A0E0HCW8, A0A0E0HGN5, A0A0E0HMJ5, A0A0E0HRB1, A0A0E0HSA0, A0A0E0HXA0, A0A0E0I1N3, A0A0E0I5A2, A0A0E0I868, A0A0E0I9I7, A0A0E0IAC1, A0A0E0IAI7, A0A0E0IBG4, A0A0E0IDF7, A0A0E0IEL6, A0A0E0IET0, A0A0E0IHT4, A0A0E0IMB4, A0A0E0IQA6, A0A0E0IT60, A0A0E0IXK0, A0A0E0IZR1, A0A0E0J1P7, A0A0E0J5D3, A0A0E0J6K3, A0A0E0J6S1, A0A0E0J8J1, A0A0E0J8Y4, A0A0E0JC68
Mostly uncharacterized, incl. Protein LITTLE ZIPPER, and Dehydrin: A0A0E0FGX3, A0A0E0FHW5, A0A0E0FNT3, A0A0E0FTR1, A0A0E0FVR4, A0A0E0FZU5, A0A0E0G4R0, A0A0E0G7F4, A0A0E0G7P9, A0A0E0GC72, A0A0E0GDH2, A0A0E0GEE4, A0A0E0GJH6, A0A0E0GMV0, A0A0E0GXR4, A0A0E0H0F7, A0A0E0H8R7, A0A0E0HCC5, A0A0E0HCW3, A0A0E0HCW4, A0A0E0HCW8, A0A0E0HGN5, A0A0E0HMJ5, A0A0E0HRB1, A0A0E0HSA0, A0A0E0HXA0, A0A0E0I5A2, A0A0E0I868, A0A0E0IAC1, A0A0E0IBG4, A0A0E0IDF7, A0A0E0IET0, A0A0E0IHT4, A0A0E0IQA6, A0A0E0IT60, A0A0E0IXK0, A0A0E0IZR1, A0A0E0J5D3, A0A0E0J6K3, A0A0E0J6S1, A0A0E0J8Y4, A0A0E0JC68
Mostly uncharacterized, incl. Protein LITTLE ZIPPER, and Dehydrin: A0A0E0FGX3, A0A0E0FHW5, A0A0E0FNT3, A0A0E0FTR1, A0A0E0FVR4, A0A0E0FZU5, A0A0E0G4R0, A0A0E0G7F4, A0A0E0G7P9, A0A0E0GC72, A0A0E0GDH2, A0A0E0GEE4, A0A0E0GJH6, A0A0E0GMV0, A0A0E0GXR4, A0A0E0H0F7, A0A0E0H8R7, A0A0E0HCC5, A0A0E0HCW3, A0A0E0HCW8, A0A0E0HGN5, A0A0E0HMJ5, A0A0E0HRB1, A0A0E0HSA0, A0A0E0HXA0, A0A0E0I5A2, A0A0E0IAC1, A0A0E0IDF7, A0A0E0IET0, A0A0E0IHT4, A0A0E0IQA6, A0A0E0IT60, A0A0E0IXK0, A0A0E0IZR1, A0A0E0J6K3, A0A0E0J6S1
Mostly uncharacterized, incl. Protein LITTLE ZIPPER, and Dehydrin: A0A0E0FNT3, A0A0E0FTR1, A0A0E0FVR4, A0A0E0G4R0, A0A0E0G7F4, A0A0E0G7P9, A0A0E0GC72, A0A0E0GDH2, A0A0E0GEE4, A0A0E0GJH6, A0A0E0GMV0, A0A0E0GXR4, A0A0E0H0F7, A0A0E0H8R7, A0A0E0HCW3, A0A0E0HCW8, A0A0E0HGN5, A0A0E0HMJ5, A0A0E0HRB1, A0A0E0HSA0, A0A0E0I5A2, A0A0E0IAC1, A0A0E0IDF7, A0A0E0IET0, A0A0E0IHT4, A0A0E0IQA6, A0A0E0IT60, A0A0E0IXK0, A0A0E0IZR1, A0A0E0J6K3, A0A0E0J6S1
Mixed, incl. Protein LITTLE ZIPPER, and Dehydrin: A0A0E0FTR1, A0A0E0FVR4, A0A0E0G4R0, A0A0E0G7F4, A0A0E0G7P9, A0A0E0GDH2, A0A0E0GEE4, A0A0E0GXR4, A0A0E0HCW3, A0A0E0HCW8, A0A0E0HGN5, A0A0E0HSA0, A0A0E0I5A2, A0A0E0IHT4, A0A0E0IT60, A0A0E0IXK0, A0A0E0IZR1, A0A0E0J6S1
Mixed, incl. Protein LITTLE ZIPPER, and Dehydrin: A0A0E0FVR4, A0A0E0G7F4, A0A0E0GXR4, A0A0E0HCW8, A0A0E0HGN5, A0A0E0HSA0, A0A0E0IT60, A0A0E0IXK0, A0A0E0IZR1, A0A0E0J6S1
Mixed, incl. Protein autoubiquitination, and Rust resistance kinase Lr10: A0A0E0GXR4, A0A0E0HGN5, A0A0E0IT60, A0A0E0IXK0, A0A0E0IZR1
Mixed, incl. Dehydrin, and Protein LITTLE ZIPPER: A0A0E0FTR1, A0A0E0G4R0, A0A0E0G7P9, A0A0E0GDH2, A0A0E0GEE4, A0A0E0HCW3, A0A0E0I5A2, A0A0E0IHT4
Mixed, incl. Glucosinolate biosynthesis, and Late embryogenesis abundant (LEA) group 1: A0A0E0FNT3, A0A0E0GC72, A0A0E0GJH6, A0A0E0GMV0, A0A0E0H0F7, A0A0E0H8R7, A0A0E0HMJ5, A0A0E0HRB1, A0A0E0IAC1, A0A0E0IDF7, A0A0E0IET0, A0A0E0IQA6, A0A0E0J6K3
Mostly uncharacterized, incl. Late embryogenesis abundant (LEA) group 1: A0A0E0FNT3, A0A0E0GC72, A0A0E0GMV0, A0A0E0H8R7, A0A0E0IAC1, A0A0E0IET0, A0A0E0J6K3
Protein LITTLE ZIPPER, and Glucosinolate biosynthesis: A0A0E0GJH6, A0A0E0H0F7, A0A0E0HMJ5, A0A0E0IDF7, A0A0E0IQA6
Mixed, incl. FCS-Like Zinc finger 8/MARD1, and Pla a 1-like: A0A0E0FGX3, A0A0E0FHW5, A0A0E0FZU5, A0A0E0HCC5, A0A0E0HXA0
Mixed, incl. Dehydrin, and Cathepsin propeptide inhibitor domain (I29): A0A0E0HCW4, A0A0E0I868, A0A0E0IBG4, A0A0E0J5D3, A0A0E0J8Y4, A0A0E0JC68
Mixed, incl. J-protein Zuotin/DnaJC2, and Interferon-related developmental regulator: A0A0E0FMT6, A0A0E0G0W8, A0A0E0GPI6, A0A0E0IJA6, A0A0E0IWI1, A0A0E0IXQ3
Mixed, incl. Pla a 1-like, and Oxygen-evolving enhancer protein 3: A0A0E0G5Z3, A0A0E0GA15, A0A0E0H585, A0A0E0I1N3, A0A0E0I9I7, A0A0E0IMB4, A0A0E0J8J1
